A KEGG organism pathway
Organism: Dysgonomonas sp. HDW5A (Prokaryotes > Bacteria > Bacteroidota > Dysgonomonas)
Derived from the reference map by orthology, which does not show that the pathway is active here.

## Reactions
- L-Methionine => S-Adenosyl-L-methionine. Orthophosphate + Diphosphate + S-Adenosyl-L-methionine <=> ATP + L-Methionine + H2O (R00177, EC 2.5.1.6). Catalysed by S-adenosylmethionine synthetase: G7050_13385.
- cis-beta-D-Glucosyl-2-hydroxycinnamate => cis-2-Hydroxycinnamate. cis-beta-D-Glucosyl-2-hydroxycinnamate + H2O <=> cis-2-Hydroxycinnamate + D-Glucose (R04998, EC 3.2.1.21). Catalysed by beta-glucosidase: G7050_01240, bglX (G7050_02095), G7050_02460, G7050_04120, G7050_05330, bglX (G7050_07395), G7050_11220, G7050_12140, G7050_13895, G7050_14995, G7050_15655.

This pathway is Biosynthesis of various plant secondary metabolites - Dysgonomonas sp. HDW5A.
KEGG pathway dys00999
Class: Metabolism > Biosynthesis of other secondary metabolites
